Organism: Hordeum vulgare
Source: MapMan bin assignment (PLAZA 5.0)

Genes assigned to this bin (1):
- Horvu_MOREX_1H01G399100

MapMan bin: Cell cycle organisation > organelle division > plastid division > thylakoid integrity regulatory factor (FZL)
Identifier: 13.6.1.7
Parent bin: Cell cycle organisation > organelle division > plastid division
